Pathway: Valine, leucine and isoleucine degradation - Actinomyces oris
KEGG pathway aos00280
Organism: Actinomyces oris (Prokaryotes > Bacteria > Actinomycetota > Actinomyces)
Derived from the reference map by orthology, which does not show that the pathway is active here.
Class: Metabolism > Amino acid metabolism

Reactions:
* L-Leucine <=> 4-Methyl-2-oxopentanoate. L-Leucine + 2-Oxoglutarate <=> 4-Methyl-2-oxopentanoate + L-Glutamate (R01090, EC 2.6.1.42). Catalysed by branched-chain amino acid aminotransferase: AXE84_00860.
* Enzyme N6-(dihydrolipoyl)lysine => Enzyme N6-(lipoyl)lysine. Enzyme N6-(dihydrolipoyl)lysine + NAD+ <=> Enzyme N6-(lipoyl)lysine + NADH + H+ (R07618, EC 1.8.1.4). Catalysed by dihydrolipoyl dehydrogenase: AXE84_10455.
* Propanoyl-CoA => (S)-Methylmalonyl-CoA. ATP + Propanoyl-CoA + HCO3- <=> ADP + Orthophosphate + (S)-Methylmalonyl-CoA (R01859, EC 6.4.1.3). Catalysed by propionyl-CoA carboxylase beta subunit: AXE84_10960; acetyl-CoA/propionyl-CoA/long-chain acyl-CoA carboxylase, biotin carboxylase, biotin carboxyl carrier protein: AXE84_10955.
* L-Valine <=> 3-Methyl-2-oxobutanoic acid. L-Valine + 2-Oxoglutarate <=> 3-Methyl-2-oxobutanoic acid + L-Glutamate (R01214, EC 2.6.1.42). Catalysed by branched-chain amino acid aminotransferase: AXE84_00860.
* 2-Methyl-3-oxopropanoate => Propanoyl-CoA. 2-Methyl-3-oxopropanoate + CoA + NAD+ <=> Propanoyl-CoA + CO2 + NADH + H+ (R00922, EC 1.2.1.27). Catalysed by malonate-semialdehyde dehydrogenase (acetylating) / methylmalonate-semialdehyde dehydrogenase: AXE84_01640.
* L-Isoleucine <=> (S)-3-Methyl-2-oxopentanoic acid. L-Isoleucine + 2-Oxoglutarate <=> (S)-3-Methyl-2-oxopentanoic acid + L-Glutamate (R02199, EC 2.6.1.42). Catalysed by branched-chain amino acid aminotransferase: AXE84_00860.
* L-3-Aminoisobutanoate <=> (S)-Methylmalonate semialdehyde. L-3-Aminoisobutanoate + 2-Oxoglutarate <=> (S)-Methylmalonate semialdehyde + L-Glutamate (R04188, EC 2.6.1.22). Catalysed by 4-aminobutyrate aminotransferase / (S)-3-amino-2-methylpropionate transaminase / 5-aminovalerate transaminase: AXE84_02550.
